Organism: Rhodopila globiformis. Proteins placed by automatic annotation (unreviewed entries).

Sub-pathway: L-seryl-tRNA(Sec) from L-serine and tRNA(Sec)
Step 1 of 1: serine--tRNA ligase (EC 6.1.1.11). Genes: serS (CCS01_18825, A0A2S6N7N9)
  tRNA(Ser) + L-serine + ATP = L-seryl-tRNA(Ser) + AMP + diphosphate + H(+) [RHEA:12292]
  tRNA(Sec) + L-serine + ATP = L-seryl-tRNA(Sec) + AMP + diphosphate + H(+) [RHEA:42580]

Sub-pathway: selenocysteinyl-tRNA(Sec) from L-seryl-tRNA(Sec) (bacterial route)
Step 1 of 1: L-seryl-tRNA(Sec) selenium transferase (EC 2.9.1.1). Genes: selA (CCS01_29200, A0A2S6MWS1)
  L-seryl-tRNA(Sec) + selenophosphate + H(+) = L-selenocysteinyl-tRNA(Sec) + phosphate [RHEA:22728]

Pathway: selenocysteinyl-tRNA(Sec) biosynthesis (aminoacyl-trna biosynthesis) in Rhodopila globiformis.
